(R)-pantothenate biosynthesis in Ammonifex thiophilus

Class: Cofactor biosynthesis. Proteins placed by automatic annotation (unreviewed entries).

Sub-pathway: (R)-pantoate from 3-methyl-2-oxobutanoate
Step 1 of 2: 3-methyl-2-oxobutanoate hydroxymethyltransferase (EC 2.1.2.11). Genes: panB (DXX99_02785, A0A3D8P685)
  (6R)-5,10-methylene-5,6,7,8-tetrahydrofolate + 3-methyl-2-oxobutanoate + H2O = 2-dehydropantoate + (6S)-5,6,7,8-tetrahydrofolate [RHEA:11824]

Sub-pathway: beta-alanine from L-aspartate
Step 1 of 1: aspartate 1-decarboxylase (EC 4.1.1.11). Genes: panD (DXX99_02775, A0A3D8P4T6)
  L-aspartate + H(+) = beta-alanine + CO2 [RHEA:19497]

Sub-pathway: (R)-pantothenate from (R)-pantoate and beta-alanine
Step 1 of 1: pantoate--beta-alanine ligase (AMP-forming) (EC 6.3.2.1). Genes: panC (DXX99_04065, A0A3D8P6N4), panC (DXX99_02780, A0A3D8P771)
  (R)-pantoate + beta-alanine + ATP = (R)-pantothenate + AMP + diphosphate + H(+) [RHEA:10912]
